Glycerol degradation via glycerol kinase pathway in Geotoga petraea

Class: Polyol metabolism. Proteins placed by automatic annotation (unreviewed entries).

Sub-pathway: sn-glycerol 3-phosphate from glycerol
Step 1 of 1: glycerol kinase (EC 2.7.1.30). Genes: glpK (SAMN04488588_0659, A0A1G6JWM3)
  glycerol + ATP = sn-glycerol 3-phosphate + ADP + H(+) [RHEA:21644]
